Pantothenate/CoA biosynthesis in Sarcina JB2

Genome GCF_015708635.1 (Clostridia); 6 of 13 orthologous groups present.

- PanB, Ketopantoate hydroxymethyltransferase (COG0413; EC 2.1.2.11): HH195_RS00090 (WP_055260136.1, 275 aa)
- PanD, Aspartate 1-decarboxylase (COG0853; EC 4.1.1.11): HH195_RS00100 (WP_055260134.1, 133 aa)
- PanC, Pantothenate synthetase (pantoate--beta-alanine ligase, AMP-forming) (COG0414; EC 6.3.2.1): HH195_RS00095 (WP_058993913.1, 281 aa)
- CoaBC, Phosphopantothenoylcysteine synthetase (COG0452; EC 4.1.1.36;EC 6.3.2.5): HH195_RS07020 (WP_196371917.1, 395 aa)
- CoaD, Phosphopantetheine adenylyltransferase (COG0669; EC 2.7.7.3): HH195_RS06935 (WP_196370424.1, 167 aa)
- CoaE, Dephospho-CoA kinase (COG0237; EC 2.7.1.24): HH195_RS08105 (WP_196370711.1, 200 aa)
Not found in this genome: PanE (COG1893), GadA (COG0076), aPPS (COG1701), CoaA (COG1072), PanK (COG5146), PoK (COG1829), CAB4 (COG1019)
